Protoheme biosynthesis in Mangrovibacter phragmitis

Class: Porphyrin-containing compound metabolism. Proteins placed by automatic annotation (unreviewed entries).

Sub-pathway: protoheme from protoporphyrin-IX
Step 1 of 1: protoporphyrin ferrochelatase (EC 4.98.1.1); coproporphyrin ferrochelatase (EC 4.99.1.9). Genes: hemH (A9B99_11475, A0A1B7L1N1)
  heme b + 2 H(+) = protoporphyrin IX + Fe(2+) [RHEA:22584]
  Fe-coproporphyrin III + 2 H(+) = coproporphyrin III + Fe(2+) [RHEA:49572]

Not placed at a step:
Other members. Genes: A9B99_21485 (A0A1B7L5A7)
